Pathway: Amyotrophic lateral sclerosis - Monodelphis domestica (gray short-tailed opossum)
KEGG pathway mdo05014
Organism: Monodelphis domestica (gray short-tailed opossum) (Eukaryotes > Animals > Mammals > Didelphimorphia)
The steps and any description are KEGG's general ones. This genome's genes are matched to them by orthology.
Class: Human Diseases > Neurodegenerative disease

[Interactions and regulation (reference wiring, genes placed by orthology)]
* APAF1 activates CASP9.
* CASP9 activates CASP3/654275 [CASP3].
* 100032592 [CASP1]/100032596 [CASP1]/100032610 [CASP1] activates BID.
* TARDBP inhibits ND1 group (ND1, ND2, ND3, ND4, ND4L, ND5, ND6, NDUFV1, NDUFV2, NDUFV3, NDUFA1, NDUFA2, NDUFA3, COXFA4, NDUFA5, NDUFA6, NDUFA7, NDUFA8, NDUFA9, NDUFA10, NDUFAB1, NDUFA11, NDUFA12, NDUFA13, NDUFB1, NDUFB2, NDUFB4, NDUFB5, NDUFB6, NDUFB7, NDUFB8, NDUFB9, NDUFB10, NDUFB11, NDUFS1, NDUFS2, NDUFS3, NDUFS4, NDUFS5, NDUFS6, NDUFS7, NDUFS8, NDUFC1, NDUFC2, 100030784 [NDUFS6]).
* BCL2L1 has lost its interaction with CYCS/100026811 [CYC].
* CYCS/100026811 [CYC] activates CASP9.
* BAX indirectly activates CYCS/100026811 [CYC].
* BAD indirectly activates CYCS/100026811 [CYC].
* BCL2 binds SOD1.
* SOD1 activates Superoxide/Hydrogen peroxide/Peroxynitrite.
* SOD1 inhibits BCL2, TOMM40/TOMM40L and VDAC1.
* SOD1 indirectly inhibits SDHA group (SDHA, SDHB, SDHC, SDHD) and COX3 group (COX3, COX1, COX2, COX4I1, COX4I2, COX5A, COX5B, COX6A2, COX6A1, COX6B1, COX6C, COX7A2, COX7A2L, COX7B, COX7C, 100010650 [COX6B], 100019961 [COX6B], 100020481 [COX6B], 100022184 [COX6B], 100023062 [COX6B], 103099076 [COX6B], 100618273 [COX7A], 100014981 [COX8], 103105219 [COX8]).
* Superoxide/Hydrogen peroxide/Peroxynitrite inhibits SLC1A2.
* BCL2 has lost its interaction with CYCS/100026811 [CYC].
* ALS2 binds RAC1.
* ALS2 has lost its interaction with RAB5A.
* NOS2 activates Nitric oxide.
* PINK1 activates PRKN.
* TANK activates SMCR8 by phosphorylation.
* TANK has lost its interaction with OPTN/100031903 [OPTN] and SQSTM1.
* SQSTM1 has lost its interaction with MAP1LC3B/MAP1LC3C/MAP1LC3A.
* OPTN/100031903 [OPTN] has lost its interaction with MAP1LC3B/MAP1LC3C/MAP1LC3A.
* MTOR inhibits the complex of ULK1/ULK2 + ATG13 + RB1CC1 by phosphorylation.
* The complex of C9orf72 + WDR41 + SMCR8 activates RAB8A/RAB39B/100020820 [RAB39B].
* RAB1A has lost its interaction with C9orf72.
* C9orf72 has lost its interaction with the complex of ULK1/ULK2 + ATG13 + RB1CC1.
* AMBRA1 activates the complex of BECN1 + PIK3R4 + NRBF2 + PIK3C3 + ATG14 by phosphorylation.
* The complex of BECN1 + PIK3R4 + NRBF2 + PIK3C3 + ATG14 activates 1-Phosphatidyl-1D-myo-inositol 3-phosphate.
* 1-Phosphatidyl-1D-myo-inositol 3-phosphate activates WIPI2/WIPI1.
* ATG2B binds WIPI2/WIPI1.
* SOD1 inhibits the complex of PSMA6 group (PSMA6, PSMA2, PSMA4, PSMA8, PSMA7, PSMA5, PSMA1, PSMA3, PSMB6, PSMB7, PSMB3, PSMB2, PSMB5, PSMB1, PSMB4, 100016464 [PSMB2]) + PSMC2 group (PSMC2, PSMC1, PSMC4, PSMC6, PSMC3, PSMC5, PSMD2, PSMD1, PSMD3, PSMD9, PSMD12, PSMD11, PSMD6, PSMD7, PSMD13, PSMD4, PSMD14, PSMD8, ADRM1) by phosphorylation.
* SOD1 has lost its interaction with PPP3CB group (PPP3CB, PPP3CA, PPP3CC, PPP3R1).
* SOD1 inhibits DERL1.
* PPP3CB group has lost its interaction with TARDBP.
* TARDBP indirectly inhibits the complex of PSMA6 group + PSMC2 group.
* The complex of ULK1/ULK2 + ATG13 activates the complex of BECN1 + PIK3R4 + NRBF2 + PIK3C3 + ATG14 by phosphorylation.
* NCBP1 binds RNA.
* NXF1 binds RNA.
* ALYREF binds RNA.
* NXT2/100019223 [NXT1_2]/100028638 [NXT1_2] binds RNA.
* SRSF3/SRSF7 binds RNA.
* The complex of PRKN + HDAC6 activates TARDBP by ubiquitination.
* TARDBP has lost its interaction with RNA.
* FUS has lost its interaction with RNA.
* ATXN2L/ATXN2 has lost its interaction with RNA.
* HNRNPA3/HNRNPA2B1 has lost its interaction with RNA.
* L-Glutamate activates GRIA1 group (GRIA1, GRIA2, GRIN1, GRIN2A, GRIN2B, GRIN2C, GRIN2D).
* SOD1 inhibits HSPA5 by phosphorylation.
* HSPA5 inhibits ATF6, ERN1 and EIF2AK3 by phosphorylation.
* ERN1 activates XBP1 and TRAF2.
* TRAF2 activates MAP3K5 and 100032604 [CASP12]/100032606 [CASP12].
* EIF2AK3 activates EIF2S1.
* EIF2S1 activates ATF4.
* VAPB/100028052 [VAPB] inhibits ATF6 by phosphorylation.
* TNF activates TNFRSF1A/TNFRSF1B.
* TNFRSF1A/TNFRSF1B activates DAXX.
* DAXX activates MAP3K5.
* MAP3K5 activates MAP2K3 and MAP2K6 by phosphorylation.
* MAP2K6 activates MAPK12 group (MAPK12, MAPK11, MAPK14, MAPK13) by phosphorylation.
* MAPK12 group phosphorylates NEFL, NEFM and NEFH.
* NEFH inhibits KIF5C group (KIF5C, KIF5B, KLC4, KLC1, KLC2).
* NEFM inhibits KIF5C group.
* NEFL inhibits KIF5C group.
* MAP2K3 activates MAPK12 group by phosphorylation.
* NOS1 activates Nitric oxide.
* NRG1 group (NRG1, NRG2, NRG3, NRG4) has lost its interaction with ERBB4.
* Copper activates SOD1.
* SOD1 activates Hydrogen peroxide.
* GPX8 group (GPX8, GPX7, GPX2, GPX3, GPX1) activates H2O.
* CAT activates H2O.
* SOD1 activates Hydroxyl radical.
* Hydroxyl radical inhibits NEFL, NEFM and NEFH.
* SOD1 inhibits NEFL.
* PRPH binds NEFL, NEFM and NEFH.
* SOD1 inhibits the complex of DCTN1 group (DCTN1, DCTN3, DCTN4, DCTN5, DCTN6, ACTR1A, ACTR1B, ACTR10) + DNAH2 group (DNAH2, DNAH11, DNAH5, DNAH10, DNAH3, DNAH7, DNAH8, DNAH6, DNAH1, DNAH17, DNAH9, DNAH12, DNAH14, DNALI1, DNAI1, DNAI2, DNAL1, DNAL4).

[Genes]
* SDHA (751085): succinate dehydrogenase complex flavoprotein subunit [K00234; EC 1.3.5.1]
* SDHB (751078): succinate dehydrogenase complex iron sulfur subunit [K00235; EC 1.3.5.1]
* SDHC (100032780): succinate dehydrogenase complex subunit [K00236]
* SDHD (100032261): succinate dehydrogenase complex subunit [K00237]
* UQCRFS1 (100012527): cytochrome b-c1 complex subunit Rieske, mitochondrial [K00411; EC 7.1.1.8]
* CYTB (3074659): cytochrome b [K00412]
* CYC1 (100017630): cytochrome c1, heme protein, mitochondrial [K00413]
* UQCRC1 (100020379): cytochrome b-c1 complex subunit 1, mitochondrial [K00414]
* UQCRC2 (100026672): cytochrome b-c1 complex subunit 2, mitochondrial [K00415]
* UQCRH (100023995): cytochrome b-c1 complex subunit 6, mitochondrial [K00416]
* UQCRB (100030139): cytochrome b-c1 complex subunit 7 [K00417]
* UQCRQ (100015788): cytochrome b-c1 complex subunit 8 [K00418]
* UQCR10 (100030790): cytochrome b-c1 complex subunit 9 [K00419]
* UQCR11 (100013423): ubiquinol-cytochrome c reductase, complex III subunit XI [K00420]
* GPX8 (100016887): glutathione peroxidase 8 (putative) [K00432; EC 1.11.1.9]
* GPX7 (100018504): glutathione peroxidase 7 [K00432; EC 1.11.1.9]
* GPX2 (100022680): glutathione peroxidase 2 [K00432; EC 1.11.1.9]
* GPX3 (100029378): glutathione peroxidase 3 [K00432; EC 1.11.1.9]
* GPX1 (100619791): glutathione peroxidase 1 [K00432; EC 1.11.1.9]
* PIK3C3 (100011397): phosphatidylinositol 3-kinase catalytic subunit type 3 [K00914; EC 2.7.1.137]
* 100032592: caspase-1-like [K01370; EC 3.4.22.36]
* 100032596: caspase-1-like [K01370; EC 3.4.22.36]
* 100032610: caspase-1-like [K01370; EC 3.4.22.36]
* APAF1 (100013051): apoptotic peptidase activating factor 1 [K02084]
* ATP8 (3074667): ATP synthase F0 subunit 8 [K02125]
* ATP6 (3074666): ATP synthase F0 subunit 6 [K02126]
* ATP5PB (100033122): ATP synthase, H+ transporting, mitochondrial Fo complex subunit B1 [K02127]
* ATP5MC1 (100018564): ATP synthase, H+ transporting, mitochondrial Fo complex subunit C1 (subunit 9) [K02128]
* ATP5MC3 (100018948): ATP synthase, H+ transporting, mitochondrial Fo complex subunit C3 (subunit 9) [K02128]
* ATP5PF (100022645): ATP synthase, H+ transporting, mitochondrial Fo complex subunit F6 [K02131]
* ATP5F1A (100014124): ATP synthase, H+ transporting, mitochondrial F1 complex, alpha subunit 1, cardiac muscle [K02132]
* 103096959: ATP synthase subunit alpha, mitochondrial-like [K02132]
* ATP5F1B (100014350): ATP synthase, H+ transporting, mitochondrial F1 complex, beta polypeptide [K02133; EC 7.1.2.2]
* ATP5D (100022173): ATP synthase, H+ transporting, mitochondrial F1 complex, delta subunit [K02134]
* ATP5E (100021402): ATP synthase, H+ transporting, mitochondrial F1 complex, epsilon subunit [K02135]
* ATP5F1C (100011414): ATP synthase, H+ transporting, mitochondrial F1 complex, gamma polypeptide 1 [K02136]
* ATP5PO (100026076): ATP synthase, H+ transporting, mitochondrial F1 complex, O subunit [K02137]
* 100027682: ATP synthase subunit O, mitochondrial-like [K02137]
* 100030487: ATP synthase subunit O, mitochondrial-like [K02137]
* ATP5PD (100023278): ATP synthase, H+ transporting, mitochondrial Fo complex subunit [K02138]
* BAD (100031246): BCL2 associated agonist of cell death [K02158]
* BAX (100030412): BCL2 associated X, apoptosis regulator [K02159]
* BCL2 (100016570): BCL2, apoptosis regulator [K02161]
* CASP3 (654273): caspase 3 [K02187; EC 3.4.22.56]
* 654275: caspase-3-like protein 2 [K02187; EC 3.4.22.56]
* COX1 (3074660): cytochrome c oxidase subunit I [K02256; EC 7.1.1.9]
* COX2 (3074663): cytochrome c oxidase subunit II [K02261]
* COX3 (3074662): cytochrome c oxidase subunit III [K02262]
* COX4I1 (100018068): cytochrome c oxidase subunit 4 isoform 1, mitochondrial [K02263]
* COX4I2 (103106696): cytochrome c oxidase subunit 4 isoform 2, mitochondrial [K02263]
* COX5A (100030045): cytochrome c oxidase subunit 5A, mitochondrial [K02264]
* COX5B (100030336): cytochrome c oxidase subunit 5B, mitochondrial [K02265]
* COX6A2 (100012494): cytochrome c oxidase subunit 6A2, mitochondrial [K02266]
* COX6A1 (100026117): cytochrome c oxidase subunit 6A1, mitochondrial [K02266]
* 100010650: cytochrome c oxidase subunit 6B2-like [K02267]
* COX6B1 (100013297): cytochrome c oxidase subunit 6B1 [K02267]
* 100019961: cytochrome c oxidase subunit 6B2-like [K02267]
* 100020481: cytochrome c oxidase subunit 6B2-like [K02267]
* 100022184: cytochrome c oxidase subunit 6B2-like [K02267]
* 100023062: cytochrome c oxidase subunit 6B2-like [K02267]
* 103099076: cytochrome c oxidase subunit 6B2-like [K02267]
* COX6C (100030489): cytochrome c oxidase subunit 6C-2 [K02268]
* COX7A2 (100016643): cytochrome c oxidase subunit 7A2, mitochondrial [K02270]
* COX7A2L (100032291): cytochrome c oxidase subunit 7A-related protein, mitochondrial [K02270]
* 100618273: cytochrome c oxidase subunit 7A1, mitochondrial [K02270]
* COX7B (100012618): cytochrome c oxidase subunit 7B, mitochondrial [K02271]
* COX7C (100011523): cytochrome c oxidase subunit 7C, mitochondrial [K02272]
* 100014981: cytochrome c oxidase subunit 8A, mitochondrial [K02273]
* 103105219: cytochrome c oxidase subunit 8B, mitochondrial-like [K02273]
* DAXX (100025434): death domain associated protein [K02308]
* PSMA1 (100029192): proteasome subunit alpha 1 [K02725; EC 3.4.25.1]
* PSMA2 (100013483): proteasome subunit alpha 2 [K02726; EC 3.4.25.1]
* PSMA3 (100021131): proteasome subunit alpha 3 [K02727; EC 3.4.25.1]
* PSMA4 (100025820): proteasome subunit alpha 4 [K02728; EC 3.4.25.1]
* PSMA5 (100030041): proteasome subunit alpha 5 [K02729; EC 3.4.25.1]
* PSMA6 (100011101): proteasome subunit alpha 6 [K02730; EC 3.4.25.1]
* PSMA8 (100010801): proteasome subunit alpha 8 [K02731; EC 3.4.25.1]
* PSMA7 (100026327): proteasome subunit alpha 7 [K02731; EC 3.4.25.1]
* PSMB1 (100032711): proteasome subunit beta 1 [K02732; EC 3.4.25.1]
* 100016464: proteasome subunit beta type-2-like [K02734; EC 3.4.25.1]
* PSMB2 (100024092): proteasome subunit beta 2 [K02734; EC 3.4.25.1]
* PSMB3 (100018383): proteasome subunit beta 3 [K02735; EC 3.4.25.1]
* PSMB4 (100018385): proteasome subunit beta 4 [K02736; EC 3.4.25.1]
* PSMB5 (100030431): proteasome subunit beta 5 [K02737; EC 3.4.25.1]
* PSMB6 (100017261): proteasome subunit beta 6 [K02738; EC 3.4.25.1]
* PSMB7 (100015558): proteasome subunit beta 7 [K02739; EC 3.4.25.1]
* PSMD2 (100025973): proteasome 26S subunit, non-ATPase 2 [K03028]
* PSMD4 (100192384): proteasome 26S subunit, non-ATPase 4 [K03029]
* PSMD14 (100015662): proteasome 26S subunit, non-ATPase 14 [K03030]
* PSMD8 (100013066): proteasome 26S subunit, non-ATPase 8 [K03031]
* PSMD1 (100014846): proteasome 26S subunit, non-ATPase 1 [K03032]
* PSMD3 (100015745): proteasome 26S subunit, non-ATPase 3 [K03033]
* PSMD12 (100024776): proteasome 26S subunit, non-ATPase 12 [K03035]
* PSMD11 (100018566): proteasome 26S subunit, non-ATPase 11 [K03036]
* PSMD6 (100011310): proteasome 26S subunit, non-ATPase 6 [K03037]
* PSMD7 (100020514): proteasome 26S subunit, non-ATPase 7 [K03038]
* PSMD13 (100030755): proteasome 26S subunit, non-ATPase 13 [K03039]
* PSMC2 (100013836): proteasome 26S subunit, ATPase 2 [K03061]
* PSMC1 (100018501): proteasome 26S subunit, ATPase 1 [K03062]
* PSMC4 (100014941): proteasome 26S subunit, ATPase 4 [K03063]
* PSMC6 (100013866): proteasome 26S subunit, ATPase 6 [K03064]
* PSMC3 (100016761): proteasome 26S subunit, ATPase 3 [K03065]
* PSMC5 (100026270): proteasome 26S subunit, ATPase 5 [K03066]
* TNF (100023069): tumor necrosis factor [K03156]
* TNFRSF1A (103104450): TNF receptor superfamily member 1A [K03158]
* TRAF2 (100017243): TNF receptor associated factor 2 [K03173; EC 2.3.2.27]
* EIF2S1 (100023094): eukaryotic translation initiation factor 2 subunit alpha [K03237]
* CAT (100031495): catalase [K03781; EC 1.11.1.6]
* ND1 (3074661): NADH dehydrogenase subunit 1 [K03878; EC 7.1.1.2]
* ND2 (3074668): NADH dehydrogenase subunit 2 [K03879; EC 7.1.1.2]
* ND3 (3074658): NADH dehydrogenase subunit 3 [K03880; EC 7.1.1.2]
* ND4 (3074656): NADH dehydrogenase subunit 4 [K03881; EC 7.1.1.2]
* ND4L (3074657): NADH dehydrogenase subunit 4L [K03882; EC 7.1.1.2]
* ND5 (3074665): NADH dehydrogenase subunit 5 [K03883; EC 7.1.1.2]
* ND6 (3074664): NADH dehydrogenase subunit 6 [K03884; EC 7.1.1.2]
* NDUFS1 (100017188): NADH:ubiquinone oxidoreductase core subunit S1 [K03934; EC 7.1.1.2]
* NDUFS2 (100028959): NADH:ubiquinone oxidoreductase core subunit S2 [K03935; EC 7.1.1.2]
* NDUFS3 (100016907): NADH:ubiquinone oxidoreductase core subunit S3 [K03936; EC 7.1.1.2]
* NDUFS4 (100031559): NADH:ubiquinone oxidoreductase subunit S4 [K03937]
* NDUFS5 (100024981): NADH:ubiquinone oxidoreductase subunit S5 [K03938]
* NDUFS6 (100015850): NADH:ubiquinone oxidoreductase subunit S6 [K03939]
* 100030784: NADH dehydrogenase [ubiquinone] iron-sulfur protein 6, mitochondrial-like [K03939]
* NDUFS7 (100020933): NADH:ubiquinone oxidoreductase core subunit S7 [K03940; EC 7.1.1.2]
* NDUFS8 (100618522): NADH:ubiquinone oxidoreductase core subunit S8 [K03941; EC 7.1.1.2]
* NDUFV1 (100013993): NADH:ubiquinone oxidoreductase core subunit V1 [K03942; EC 7.1.1.2]
* NDUFV2 (100016466): NADH:ubiquinone oxidoreductase core subunit V2 [K03943; EC 7.1.1.2]
* NDUFV3 (103103819): NADH:ubiquinone oxidoreductase subunit V3 [K03944]
* NDUFA1 (103100668): NADH:ubiquinone oxidoreductase subunit A1 [K03945]
* NDUFA2 (100026394): NADH:ubiquinone oxidoreductase subunit A2 [K03946]
* NDUFA3 (100028584): NADH:ubiquinone oxidoreductase subunit A3 [K03947]
* COXFA4 (100025610): NDUFA4, mitochondrial complex associated [K03948]
* NDUFA5 (100013434): NADH:ubiquinone oxidoreductase subunit A5 [K03949]
* NDUFA6 (100018098): NADH:ubiquinone oxidoreductase subunit A6 [K03950]
* NDUFA7 (100017688): NADH:ubiquinone oxidoreductase subunit A7 [K03951]
* NDUFA8 (100016535): NADH:ubiquinone oxidoreductase subunit A8 [K03952]
* NDUFA9 (100019378): NADH:ubiquinone oxidoreductase subunit A9 [K03953]
* NDUFA10 (100619445): NADH:ubiquinone oxidoreductase subunit A10 [K03954]
* NDUFAB1 (100015047): NADH:ubiquinone oxidoreductase subunit AB1 [K03955]
* NDUFA11 (100025322): NADH:ubiquinone oxidoreductase subunit A11 [K03956]
* NDUFB1 (100016103): NADH:ubiquinone oxidoreductase subunit B1 [K03957]
* NDUFB2 (100023986): NADH:ubiquinone oxidoreductase subunit B2 [K03958]
* NDUFB4 (100017266): NADH:ubiquinone oxidoreductase subunit B4 [K03960]
* NDUFB5 (100013786): NADH:ubiquinone oxidoreductase subunit B5 [K03961]
* NDUFB6 (100024279): NADH:ubiquinone oxidoreductase subunit B6 [K03962]
* NDUFB7 (100026423): NADH:ubiquinone oxidoreductase subunit B7 [K03963]
* NDUFB8 (100010541): NADH:ubiquinone oxidoreductase subunit B8 [K03964]
* NDUFB9 (100026210): NADH:ubiquinone oxidoreductase subunit B9 [K03965]
* NDUFB10 (100012012): NADH:ubiquinone oxidoreductase subunit B10 [K03966]
* NDUFC1 (100019912): NADH:ubiquinone oxidoreductase subunit C1 [K03967]
* NDUFC2 (100027336): NADH:ubiquinone oxidoreductase subunit C2 [K03968]
* PPP3CB (100011077): protein phosphatase 3 catalytic subunit beta [K04348; EC 3.1.3.16]
* PPP3CA (100014900): protein phosphatase 3 catalytic subunit alpha [K04348; EC 3.1.3.16]
* PPP3CC (100033104): protein phosphatase 3 catalytic subunit gamma [K04348; EC 3.1.3.16]
* ATF4 (100012224): activating transcription factor 4 [K04374]
* RAC1 (100026992): ras-related C3 botulinum toxin substrate 1 (rho family, small GTP binding protein Rac1) [K04392]
* CASP9 (100027338): caspase 9 [K04399; EC 3.4.22.62]
* MAP3K5 (100031527): mitogen-activated protein kinase kinase kinase 5 [K04426; EC 2.7.11.25]
* MAP2K3 (100016872): mitogen-activated protein kinase kinase 3 [K04432; EC 2.7.12.2]
* MAP2K6 (100029049): mitogen-activated protein kinase kinase 6 [K04433; EC 2.7.12.2]
* MAPK12 (100010279): mitogen-activated protein kinase 12 [K04441; EC 2.7.11.24]
* MAPK11 (100010891): mitogen-activated protein kinase 11 [K04441; EC 2.7.11.24]
* MAPK14 (100026324): mitogen-activated protein kinase 14 [K04441; EC 2.7.11.24]
* MAPK13 (100028821): mitogen-activated protein kinase 13 [K04441; EC 2.7.11.24]
* TP53 (497248): tumor protein p53 [K04451]
* UBQLN3 (100020316): ubiquilin 3 [K04523]
* UBQLN1 (100021674): ubiquilin 1 [K04523]
* UBQLN4 (100022787): ubiquilin 4 [K04523]
* PRKN (100032502): parkin RBR E3 ubiquitin protein ligase [K04556; EC 2.3.2.31]
* SOD1 (100014993): superoxide dismutase 1 [K04565; EC 1.15.1.1]
* CCS (100029545): copper chaperone for superoxide dismutase [K04569]
* BCL2L1 (100010654): BCL2 like 1 [K04570]
* NEFL (100020093): neurofilament light [K04572]
* NEFM (100011103): neurofilament medium [K04573]
* NEFH (100030735): neurofilament heavy [K04574]
* ALS2 (100019560): ALS2, alsin Rho guanine nucleotide exchange factor [K04575]
* DCTN1 (100017556): dynactin subunit 1 [K04648]
* BID (100021895): BH3 interacting domain death agonist [K04726]
* 100032604: caspase-12-like [K04741; EC 3.4.22.-]
* 100032606: caspase-13-like [K04741; EC 3.4.22.-]
* ITPR3 (100025596): inositol 1,4,5-trisphosphate receptor type 3 [K04960]
* ERBB4 (100014865): erb-b2 receptor tyrosine kinase 4 [K05085; EC 2.7.10.1]
* TNFRSF1B (103097127): TNF receptor superfamily member 1B [K05141]
* GRIA1 (100029673): glutamate ionotropic receptor AMPA type subunit 1 [K05197]
* GRIA2 (100023645): glutamate ionotropic receptor AMPA type subunit 2 [K05198]
* GRIN1 (100023485): glutamate ionotropic receptor NMDA type subunit 1 [K05208]
* GRIN2A (100018255): glutamate ionotropic receptor NMDA type subunit 2A [K05209]
* GRIN2B (100017355): glutamate ionotropic receptor NMDA type subunit 2B [K05210]
* GRIN2C (100028018): glutamate ionotropic receptor NMDA type subunit 2C [K05211]
* GRIN2D (100033038): glutamate ionotropic receptor NMDA type subunit 2D [K05212]
* NRG1 (100019114): neuregulin 1 [K05455]
* NRG2 (100020721): neuregulin 2 [K05456]
* NRG3 (100013291): neuregulin 3 [K05457]
* NRG4 (100025638): neuregulin 4 [K05458]
* SLC1A2 (100009860): solute carrier family 1 member 2 [K05613]
* PINK1 (100027082): PTEN induced putative kinase 1 [K05688; EC 2.7.11.1]
* 100011313: actin, cytoplasmic 1 [K05692]
* ACTB (100011351): actin beta [K05692]
* 100016601: actin, cytoplasmic 1-like [K05692]
* 100020439: actin, cytoplasmic 1-like [K05692]
* 100024060: actin, cytoplasmic 1-like [K05692]
* ACTG1 (100025924): actin gamma 1 [K05692]
* 100028958: actin, cytoplasmic 1-like [K05692]
* 100029767: actin, cytoplasmic type 5 [K05692]
* 103096124: actin, cytoplasmic 1-like [K05692]
* PFN2 (100012072): profilin 2 [K05759]
* PFN1 (100016522): profilin 1 [K05759]
* PFN3 (100031959): profilin 3 [K05759]
* PFN4 (107650459): profilin family member 4 [K05759]
* VDAC1 (100014869): voltage dependent anion channel 1 [K05862]
* PPP3R1 (100033302): protein phosphatase 3 regulatory subunit B, alpha [K06268]
* ADRM1 (100020666): adhesion regulating molecule 1 [K06691]
* PSMD9 (100021718): proteasome 26S subunit, non-ATPase 9 [K06693]
* MTOR (100619675): mechanistic target of rapamycin [K07203; EC 2.7.11.1]
* TUBA4A (100010238): tubulin alpha-4A chain [K07374]
* TUBA1B (100010347): tubulin alpha 1b [K07374]
* TUBA1A (100010436): tubulin alpha-1 chain [K07374]
* 100010481: tubulin alpha-1D chain [K07374]
* 100015203: tubulin alpha-8 chain [K07374]
* TUBA8 (100022210): tubulin alpha 8 [K07374]
* TUBA3E (100025645): tubulin alpha 3e [K07374]
* TUBB6 (100014040): tubulin beta 6 class V [K07375]
* TUBB4B (100018067): tubulin beta 4B class IVb [K07375]
* TUBB2B (100021036): tubulin beta 2B class IIb [K07375]
* TUBB2A (100021064): tubulin beta-2A chain [K07375]
* TUBB (100022562): tubulin beta class I [K07375]
* 100024672: tubulin beta chain-like [K07375]
* TUBB4A (100025951): tubulin beta 4A class IVa [K07375]
* TUBB1 (100027039): tubulin beta 1 class VI [K07375]
* TUBB3 (100027632): tubulin beta 3 class III [K07375]
* PRPH (100021893): peripherin [K07607]
* RAB1A (100031823): RAB1A, member RAS oncogene family [K07874]
* RAB5A (100024447): RAB5A, member RAS oncogene family [K07887]
* RAB8A (100014326): RAB8A, member RAS oncogene family [K07901]
* RAB39B (100011271): RAB39B, member RAS oncogene family [K07925]
* 100020820: ras-related protein Rab-39B-like [K07925]
* ULK2 (100019989): unc-51 like autophagy activating kinase 2 [K08269; EC 2.7.11.1]
* ATG13 (100011759): autophagy related 13 [K08331]
* PIK3R4 (100023836): phosphoinositide-3-kinase regulatory subunit 4 [K08333; EC 2.7.11.1]
* BECN1 (100010612): beclin 1 [K08334]
* CYCS (100010620): cytochrome c [K08738]
* 100026811: cytochrome c, testis-specific-like [K08738]
* ERN1 (100026418): endoplasmic reticulum to nucleus signaling 1 [K08852; EC 2.7.11.1, 3.1.26.-]
* EIF2AK3 (100029557): eukaryotic translation initiation factor 2 alpha kinase 3 [K08860; EC 2.7.11.1]
* XBP1 (100030619): X-box binding protein 1 [K09027]
* ATF6 (100015495): activating transcription factor 6 [K09054]
* TPR (100019129): translocated promoter region, nuclear basket protein [K09291]
* HSPA5 (100015941): heat shock protein family [K09490; EC 5.6.1.10]
* KIF5C (100013478): kinesin family member 5C [K10396; EC 5.6.1.3]
* KIF5B (100023318): kinesin family member 5B [K10396; EC 5.6.1.3]
* KLC4 (100010999): kinesin light chain 4 [K10407]
* KLC1 (100016881): kinesin light chain 1 [K10407]
* KLC2 (100029750): kinesin light chain 2 [K10407]
* DNAH2 (100015159): dynein axonemal heavy chain 2 [K10408]
* DNAH11 (100017191): dynein axonemal heavy chain 11 [K10408]
* DNAH5 (100020164): dynein axonemal heavy chain 5 [K10408]
* DNAH10 (100024148): dynein axonemal heavy chain 10 [K10408]
* DNAH3 (100026476): dynein axonemal heavy chain 3 [K10408]
* DNAH7 (100029525): dynein axonemal heavy chain 7 [K10408]
* DNAH8 (100029746): dynein axonemal heavy chain 8 [K10408]
* DNAH6 (100030590): dynein axonemal heavy chain 6 [K10408]
* DNAH1 (100030966): dynein axonemal heavy chain 1 [K10408]
* DNAH17 (100031028): dynein axonemal heavy chain 17 [K10408]
* DNAH9 (100031475): dynein axonemal heavy chain 9 [K10408]
* DNAH12 (100616881): dynein axonemal heavy chain 12 [K10408]
* DNAH14 (100619178): dynein axonemal heavy chain 14 [K10408]
* DNAI1 (100028940): dynein axonemal intermediate chain 1 [K10409]
* DNALI1 (100031703): dynein axonemal light intermediate chain 1 [K10410]
* DNAL1 (100024430): dynein axonemal light chain 1 [K10411]
* DNAL4 (100013204): dynein axonemal light chain 4 [K10412]
* DCTN3 (100028844): dynactin subunit 3 [K10425]
* DCTN4 (100024259): dynactin subunit 4 [K10426]
* DCTN5 (100019570): dynactin subunit 5 [K10427]
* DCTN6 (100020238): dynactin subunit 6 [K10428]
* MAP1LC3B (100018370): microtubule associated protein 1 light chain 3 beta [K10435]
* MAP1LC3C (100027672): microtubule associated protein 1 light chain 3 gamma [K10435]
* MAP1LC3A (100028493): microtubule associated protein 1 light chain 3 alpha [K10435]
* SETX (100017004): senataxin [K10706; EC 5.6.2.5, 5.6.2.3]
* VAPB (100021733): vesicle-associated membrane protein-associated protein B [K10707]
* 100028052: vesicle-associated membrane protein-associated protein B [K10707]
* DNAI2 (100028224): dynein axonemal intermediate chain 2 [K11143]
* NDUFB11 (100618050): NADH:ubiquinone oxidoreductase subunit B11 [K11351]
* NDUFA12 (100012168): NADH:ubiquinone oxidoreductase subunit A12 [K11352]
* NDUFA13 (100012255): NADH:ubiquinone oxidoreductase subunit A13 [K11353]
* HDAC6 (100018936): histone deacetylase 6 [K11407; EC 3.5.1.98]
* TOMM40 (100016132): translocase of outer mitochondrial membrane 40 [K11518]
* TOMM40L (100032764): translocase of outer mitochondrial membrane 40 like [K11518]
* DERL1 (100025904): derlin 1 [K11519]
* RANBP2 (100020173): RAN binding protein 2 [K12172; EC 2.3.2.-]
* CHMP2B (100030296): charged multivesicular body protein 2B [K12192]
* TANK (100022154): TRAF family member associated NFKB activator [K12650]
* HNRNPA3 (100014193): heterogeneous nuclear ribonucleoprotein A3 [K12741]
* ALYREF (100025556): Aly/REF export factor [K12881]
* NCBP1 (100019930): nuclear cap binding protein subunit 1 [K12882]
* SRSF3 (100026479): serine and arginine rich splicing factor 3 [K12892]
* SRSF7 (100010689): serine and arginine rich splicing factor 7 [K12896]
* FUS (100013799): FUS RNA binding protein [K13098]
* HNRNPA2B1 (100013908): heterogeneous nuclear ribonucleoprotein A2/B1 [K13158]
* MATR3 (100020370): matrin 3 [K13213]
* NOS1 (100013712): nitric oxide synthase 1 [K13240; EC 1.14.13.39]
* NOS2 (100024271): nitric oxide synthase 2 [K13241; EC 1.14.13.39]
* VCP (100020775): valosin containing protein [K13525]
* SEC13 (100024424): SEC13 homolog, nuclear pore and COPII coat complex component [K14004]
* NXF1 (100010859): nuclear RNA export factor 1 [K14284]
* 100019223: NTF2-related export protein 2-like [K14285]
* NXT2 (100024916): nuclear transport factor 2 like export factor 2 [K14285]
* 100028638: NTF2-related export protein 2-like [K14285]
* NUP50 (100013757): nucleoporin 50 [K14295]
* NUP153 (100025321): nucleoporin 153 [K14296]
* NUP98 (100016427): nucleoporin 98 [K14297]
* RAE1 (100022042): ribonucleic acid export 1 [K14298]
* SEH1L (103099906): SEH1 like nucleoporin [K14299]
* NUP133 (100022139): nucleoporin 133 [K14300]
* NUP107 (100021491): nucleoporin 107 [K14301]
* NUP37 (100014465): nucleoporin 37 [K14302]
* NUP160 (100012914): nucleoporin 160 [K14303]
* NUP85 (100023042): nucleoporin 85 [K14304]
* NUP43 (100026961): nucleoporin 43 [K14305]
* 100015414: nuclear pore glycoprotein p62-like [K14306]
* 100016082: nuclear pore glycoprotein p62-like [K14306]
* NUP62 (103093440): nuclear pore glycoprotein p62-like [K14306]
* 103099970: nuclear pore glycoprotein p62-like [K14306]
* NUP58 (100019318): nucleoporin 58 [K14307]
* NUP54 (100016708): nucleoporin 54 [K14308]
* NUP93 (100015626): nucleoporin 93 [K14309]
* NUP205 (100022229): nucleoporin 205 [K14310]
* NUP188 (100012310): nucleoporin 188 [K14311]
* NUP155 (100019740): nucleoporin 155 [K14312]
* NUP35 (100020462): nucleoporin 35 [K14313]
* NUP210L (100020254): nucleoporin 210 like [K14314]
* NUP210 (100028730): nucleoporin 210 [K14314]
* NDC1 (100031676): NDC1 transmembrane nucleoporin [K14315]
* POM121C (100029343): nuclear envelope pore membrane protein POM 121 [K14316]
* NUP214 (100013666): nucleoporin 214 [K14317]
* NUP88 (103092419): nucleoporin 88 [K14318]
* SQSTM1 (100032104): sequestosome 1 [K14381]
* ACTR1A (100022923): ARP1 actin-related protein 1 homolog A, centractin alpha [K16575]
* ACTR1B (100024757): ARP1 actin-related protein 1 homolog B, centractin beta [K16575]
* ACTR10 (100021105): actin-related protein 10 homolog [K16576]
* ANG (100029629): angiogenin [K16631; EC 3.1.27.-]
* ANXA7 (100010438): annexin A7 [K17095]
* ANXA11 (100617265): annexin A11 [K17095]
* RB1CC1 (100023144): RB1 inducible coiled-coil 1 [K17589]
* ATG14 (100020665): autophagy related 14 [K17889]
* ATG2B (100018937): autophagy related 2B [K17906]
* WIPI2 (100011149): WD repeat domain, phosphoinositide interacting 2 [K17908]
* WIPI1 (100024500): WD repeat domain, phosphoinositide interacting 1 [K17908]
* AMBRA1 (100015431): activating molecule in BECN1-regulated autophagy protein 1-like [K17985]
* GLE1 (100011795): GLE1, RNA export mediator [K18723]
* SPG11 (100012368): spastic paraplegia 11 (autosomal recessive) [K19026]
* OPTN (100013948): optineurin [K19946]
* 100031903: optineurin [K19946]
* SIGMAR1 (100028812): sigma non-opioid intracellular receptor [K20719]
* MCU (100010373): mitochondrial calcium uniporter [K20858]
* NRBF2 (100016818): nuclear receptor binding factor 2 [K21246]
* ULK1 (100028481): unc-51 like autophagy activating kinase 1 [K21357; EC 2.7.11.1]
* FIG4 (100029200): FIG4 phosphoinositide 5-phosphatase [K22913; EC 3.1.3.-]
* TARDBP (100014246): TAR DNA binding protein [K23600]
* C9orf72 (100016412): guanine nucleotide exchange protein C9orf72 [K23609]
* WDR41 (100032679): WD repeat-containing protein 41 [K23610]
* SMCR8 (100015486): guanine nucleotide exchange protein SMCR8 [K23611]
* ATXN2L (100014802): ataxin-2 [K23625]
* ATXN2 (100017952): ataxin-2 [K23625]
